UMP biosynthesis via salvage pathway in Takifugu flavidus

Class: Pyrimidine metabolism. Proteins placed by automatic annotation (unreviewed entries).

Sub-pathway: UMP from uridine
Step 1 of 1: uridine/cytidine kinase (EC 2.7.1.48). Genes: D4764_20G0004260 (A0A5C6NFU2), D4764_19G0003050 (A0A5C6NSE6)
  uridine + ATP = UMP + ADP + H(+) [RHEA:16825]
  cytidine + ATP = CMP + ADP + H(+) [RHEA:24674]
Step 1 of 1: uridine/cytidine kinase (EC 2.7.1.48). Genes: D4764_08G0007730 (A0A5C6MNV0), D4764_08G0010570 (A0A5C6MUB4), D4764_15G0001770 (A0A5C6NZW2)
  cytidine + ATP = CMP + ADP + H(+) [RHEA:24674]
  uridine + ATP = UMP + ADP + H(+) [RHEA:16825]

Sub-pathway: uracil from uridine (phosphorylase route)
Step 1 of 1: uridine phosphorylase (EC 2.4.2.3); pyrimidine-nucleoside phosphorylase (EC 2.4.2.2). Genes: D4764_10G0003080 (A0A5C6PKL6), D4764_01G0005600 (A0A5C6PMW0)
  uridine + phosphate = alpha-D-ribose 1-phosphate + uracil [RHEA:24388]
